One subsystem of Path2Models BMID000000140213, a genome-scale metabolic model of Brucella pinnipedialis (strain NCTC 12890 / BCCN 94-73 / B2/94): 5 reactions and 12 genes.
The model assigns no subsystems; reactions are grouped by the KEGG pathway of their KEGG reaction, so a group may be only a fragment of its pathway. Arrows are two-way because the pipeline did not curate directions.

- H2O + citraconate(2-) <=> D-erythro-3-methylmalate(2-) in the intracellular. R03898 (EC 4.2.1.35), encoded by BPI_I1965 or BPI_II939. KEGG R03898.
- NADH(2-) + CO(2) + 2-oxobutanoate <=> D-erythro-3-methylmalate(2-) + NAD(+) in the intracellular. (2R,3S)-3-methylmalate:NAD+ oxidoreductase (EC 1.1.1.85, 1.1.1.n5), encoded by BPI_II946. KEGG R00994.
- H2O + citraconate(2-) <=> D-citramalate(2-) in the intracellular. (R)-2-Methylmalate hydro-lyase (EC 4.2.1.35), encoded by BPI_I1965 or BPI_II939. KEGG R03896.
- H(+) + 2 pyruvate <=> CO(2) + 2-acetyllactate in the intracellular. pyruvate:pyruvate acetaldehydetransferase (decarboxylating) (EC 2.2.1.6, 4.1.3.18), encoded by BPI_I1439 or BPI_I1440 or BPI_II1001 or BPI_II558 or MetaCyc_GJF0_3008_MONOMER or MetaCyc_GJF0_1438_MONOMER or MetaCyc_GJF0_1437_MONOMER. KEGG R00006, R00226.
- CoA + itaconate(2-) + ATP <=> itaconyl-CoA(5-) + ADP + phosphate in the intracellular. Itaconate:CoA ligase (ADP-forming) (EC 6.2.1.5), encoded by BPI_I1984 or BPI_I1985. KEGG R02404.

Subsystem: C5-Branched dibasic acid metabolism